TCA cycle, glyoxylate bypass in Candidatus Caldarchaeum subterraneum

Genome GCA_000270325.1 (Nitrososphaerota); 2 of 2 orthologous groups present.

- AceA, Isocitrate lyase (COG2224; EC 4.1.3.1): CSUB_C1142 (BAJ50994.1, 429 aa)
- AceB, Malate synthase (COG2225; EC 2.3.3.9): CSUB_C1143 (BAJ50995.1, 525 aa)
